# Taurine and hypotaurine metabolism - Mycobacterium ulcerans
KEGG pathway mul00430
Organism: Mycobacterium ulcerans (Prokaryotes > Bacteria > Actinomycetota > Mycobacterium)
Derived from the reference map by orthology, which does not show that the pathway is active here.
Class: Metabolism > Metabolism of other amino acids

Reactions
Acetyl phosphate <=> Acetate. ATP + Acetate <=> ADP + Acetyl phosphate (R00315, EC 2.7.2.1). Catalysed by acetate kinase: ackA (MUL_2812).
L-Cysteate => Taurine. L-Cysteate <=> Taurine + CO2 (R01682, EC 4.1.1.15). Catalysed by glutamate decarboxylase: gadB (MUL_0878).
Taurine => 5-L-Glutamyl-taurine. (5-L-Glutamyl)-peptide + Taurine <=> Peptide + 5-L-Glutamyl-taurine (R01687, EC 2.3.2.2). Catalysed by gamma-glutamyltranspeptidase / glutathione hydrolase: ggtA (MUL_0486).
L-Alanine <=> Pyruvate. L-Alanine + NAD+ + H2O <=> Pyruvate + Ammonia + NADH + H+ (R00396, EC 1.4.1.1). Catalysed by alanine dehydrogenase: ald (MUL_2154).
3-Sulfino-L-alanine => Hypotaurine. 3-Sulfino-L-alanine <=> Hypotaurine + CO2 (R02466, EC 4.1.1.15). Catalysed by glutamate decarboxylase: gadB.

Compounds on the reference map, across all species
Pyruvate; Acetyl-CoA; L-Glutamate; 2-Oxoglutarate; Acetate; L-Alanine; Acetaldehyde; Sulfite; L-Cysteine; Acetyl phosphate; Taurine; L-Cysteate; Hypotaurine; Sulfoacetaldehyde; 3-Sulfino-L-alanine; Cysteamine; Taurocyamine; N-Phosphotaurocyamine; Taurocholate; 2-Hydroxyethanesulfonate; 5-L-Glutamyl-taurine; Aminoacetaldehyde; Sulfoacetate; Sulfoacetyl-CoA

Related pathways
Cysteine and methionine metabolism; Cyanoamino acid metabolism; Glutathione metabolism; Pyruvate metabolism; Sulfur metabolism
